Glycerophospholipid metabolism - Bacillus amyloliquefaciens XH7
KEGG pathway bxh00564
Organism: Bacillus amyloliquefaciens XH7 (Prokaryotes > Bacteria > Bacilli > Bacillus)
The steps and any description are KEGG's general ones. This genome's genes are matched to them by orthology.
Class: Metabolism > Lipid metabolism

[Phosphatidylethanolamine (PE) biosynthesis, PA => PS => PE (module M00093, complete in this genome)]
(1) Phosphatidate => CDP-diacylglycerol. CTP + Phosphatidate <=> Diphosphate + CDP-diacylglycerol (R01799, EC 2.7.7.41). Catalysed by phosphatidate cytidylyltransferase: cdsA (BAXH7_01807).
(2) CDP-diacylglycerol => Phosphatidylserine. CDP-diacylglycerol + L-Serine <=> CMP + Phosphatidylserine (R01800, EC 2.7.8.8). Catalysed by CDP-diacylglycerol---serine O-phosphatidyltransferase: pssA (BAXH7_00225).
(3) Phosphatidylserine => Phosphatidylethanolamine. Phosphatidylserine <=> Phosphatidylethanolamine + CO2 (R02055, EC 4.1.1.65). Catalysed by phosphatidylserine decarboxylase: psd (BAXH7_00227).

[Further reactions]
  1,2-Diacyl-sn-glycerol => Phosphatidate. ATP + 1,2-Diacyl-sn-glycerol <=> ADP + Phosphatidate (R02240, EC 2.7.1.107). Catalysed by diacylglycerol kinase (ATP): yerQ (BAXH7_00660).
  sn-Glycero-3-phosphocholine => sn-Glycerol 3-phosphate + Choline. sn-Glycero-3-phosphocholine + H2O <=> Choline + sn-Glycerol 3-phosphate (R01030, EC 3.1.4.46). Catalysed by glycerophosphoryl diester phosphodiesterase: glpQ (BAXH7_00214), yhdW (BAXH7_00937), BAXH7_01270, yqiK (BAXH7_02527).
  sn-Glycerol 3-phosphate <=> Glycerone phosphate. sn-Glycerol 3-phosphate + NAD+ <=> Glycerone phosphate + NADH + H+ (R00842, EC 1.1.1.94). Catalysed by glycerol-3-phosphate dehydrogenase (NAD(P)+): gpsA (BAXH7_01160).
  1-Acyl-sn-glycerol 3-phosphate => Phosphatidate. Phosphatidate + CoA <=> 1-Acyl-sn-glycerol 3-phosphate + Acyl-CoA (R02241, EC 2.3.1.51). Catalysed by 1-acyl-sn-glycerol-3-phosphate acyltransferase: yhdO (BAXH7_00928), ypkP (BAXH7_01443).
  Glycerone phosphate => sn-Glycerol 1-phosphate. sn-Glycerol 1-phosphate + NAD+ <=> Glycerone phosphate + NADH + H+ (R05679, EC 1.1.1.261). Catalysed by glycerol-1-phosphate dehydrogenase [NAD(P)+]: araM (BAXH7_02894).
  sn-Glycerol 1-phosphate => Heptaprenylglyceryl phosphate. sn-Glycerol 1-phosphate + all-trans-Heptaprenyl diphosphate <=> Heptaprenylglyceryl phosphate + Diphosphate (R12699, EC 2.5.1.-). Catalysed by heptaprenylglyceryl phosphate synthase: pcrB (BAXH7_00648).
  Heptaprenylglycerol => Diacetylheptaprenylglycerol. Heptaprenylglycerol + 2 Acetyl-CoA <=> Diacetylheptaprenylglycerol + 2 CoA (R12701, EC 2.3.1.-). Catalysed by heptaprenylglycerol acetyltransferase: yvoF (BAXH7_03623).
  Glycerone phosphate => sn-Glycerol 1-phosphate. sn-Glycerol 1-phosphate + NADP+ <=> Glycerone phosphate + NADPH + H+ (R05680, EC 1.1.1.261). Catalysed by glycerol-1-phosphate dehydrogenase [NAD(P)+]: araM.
  sn-Glycerol 3-phosphate <=> Glycerone phosphate. sn-Glycerol 3-phosphate + NADP+ <=> Glycerone phosphate + NADPH + H+ (R00844, EC 1.1.1.94). Catalysed by glycerol-3-phosphate dehydrogenase (NAD(P)+): gpsA.
  sn-Glycerol 3-phosphate <=> Glycerone phosphate. sn-Glycerol 3-phosphate + FAD <=> Glycerone phosphate + FADH2 (R00848, EC 1.1.5.3). Catalysed by glycerol-3-phosphate dehydrogenase: glpD (BAXH7_00906).
  sn-Glycerol 3-phosphate => CDP-glycerol. CTP + sn-Glycerol 3-phosphate <=> Diphosphate + CDP-glycerol (R00856, EC 2.7.7.39). Catalysed by glycerol-3-phosphate cytidylyltransferase: tagD (BAXH7_03697).
  sn-Glycerol 3-phosphate => 1-Acyl-sn-glycerol 3-phosphate. Acyl phosphate + sn-Glycerol 3-phosphate <=> 1-Acyl-sn-glycerol 3-phosphate + Orthophosphate (R12241, EC 2.3.1.275). Catalysed by acyl phosphate:glycerol-3-phosphate acyltransferase: yneS (BAXH7_01642).
  sn-Glycero-3-phosphoethanolamine => Ethanolamine + sn-Glycerol 3-phosphate. sn-Glycero-3-phosphoethanolamine + H2O <=> Ethanolamine + sn-Glycerol 3-phosphate (R01470, EC 3.1.4.46). Catalysed by glycerophosphoryl diester phosphodiesterase: glpQ, yhdW, BAXH7_01270, yqiK.
  CDP-diacylglycerol => Phosphatidylglycerophosphate. CDP-diacylglycerol + sn-Glycerol 3-phosphate <=> CMP + Phosphatidylglycerophosphate (R01801, EC 2.7.8.5). Catalysed by CDP-diacylglycerol---glycerol-3-phosphate 3-phosphatidyltransferase: pgsA (BAXH7_01770).
  Phosphatidylglycerophosphate => Phosphatidylglycerol. Phosphatidylglycerophosphate + H2O <=> Phosphatidylglycerol + Orthophosphate (R02029, EC 3.1.3.27). Catalysed by phosphatidylglycerophosphatase: yqeG (BAXH7_02690).
  Phosphatidylglycerol => Cardiolipin. 2 Phosphatidylglycerol <=> Cardiolipin + Glycerol (R07390, EC 2.7.8.-). Catalysed by cardiolipin synthase A/B: ywnE (BAXH7_03794), ywjE (BAXH7_03856), ywiE (BAXH7_03860).

[Other genes on the map]
  ytpA (BAXH7_03063): phospholipase component of bacilysocin synthesis or export [K01048; EC 3.1.1.5]

[Modules complete in this genome]
  Phosphatidylethanolamine (PE) biosynthesis, PA => PS => PE (M00093)
